Retinol metabolism in Cynoglossus semilaevis

Class: Cofactor metabolism. Proteins placed by automatic annotation (unreviewed entries).

Member: NADP-retinol dehydrogenase (EC 1.1.1.300). Genes: ENSCSEG00000010036.1 (A0A3P8VMP0)
  all-trans-retinol + NADP(+) = all-trans-retinal + NADPH + H(+) [RHEA:25033]
